A KEGG organism pathway
Organism: Flavisolibacter tropicus (Prokaryotes > Bacteria > Bacteroidota > Flavisolibacter)
Derived from the reference map by orthology, which does not show that the pathway is active here.

Reaction sequence 1:
Step 1: Pantothenate => D-4'-Phosphopantothenate. ATP + Pantothenate <=> ADP + D-4'-Phosphopantothenate (R03018, EC 2.7.1.33). Catalysed by type III pantothenate kinase: SY85_17285.
Step 2: D-4'-Phosphopantothenate => (R)-4'-Phosphopantothenoyl-L-cysteine. CTP + D-4'-Phosphopantothenate + L-Cysteine <=> CMP + Diphosphate + (R)-4'-Phosphopantothenoyl-L-cysteine (R04231, EC 6.3.2.5). Catalysed by phosphopantothenoylcysteine decarboxylase / phosphopantothenate---cysteine ligase: SY85_08760.
Step 3: (R)-4'-Phosphopantothenoyl-L-cysteine => Pantetheine 4'-phosphate. (R)-4'-Phosphopantothenoyl-L-cysteine <=> Pantetheine 4'-phosphate + CO2 (R03269, EC 4.1.1.36). Catalysed by phosphopantothenoylcysteine decarboxylase / phosphopantothenate---cysteine ligase: SY85_08760.
Step 4: Pantetheine 4'-phosphate <=> Dephospho-CoA. ATP + Pantetheine 4'-phosphate <=> Diphosphate + Dephospho-CoA (R03035, EC 2.7.7.3). Catalysed by pantetheine-phosphate adenylyltransferase: SY85_01345.
Step 5: Dephospho-CoA => CoA. ATP + Dephospho-CoA <=> ADP + CoA (R00130, EC 2.7.1.24). Catalysed by dephospho-CoA kinase: SY85_03930.

Reaction sequence 2 (genes listed for only part of it):
Step 1: L-Valine <=> 3-Methyl-2-oxobutanoic acid. L-Valine + 2-Oxoglutarate <=> 3-Methyl-2-oxobutanoic acid + L-Glutamate (R01214, EC 2.6.1.42). Catalysed by branched-chain amino acid aminotransferase: SY85_03430, SY85_06250.
Step 2: 3-Methyl-2-oxobutanoic acid => 2-Dehydropantoate. 5,10-Methylenetetrahydrofolate + 3-Methyl-2-oxobutanoic acid + H2O <=> Tetrahydrofolate + 2-Dehydropantoate (R01226, EC 2.1.2.11). Catalysed by 3-methyl-2-oxobutanoate hydroxymethyltransferase: SY85_01765.
Step 3: 2-Dehydropantoate <=> (R)-Pantoate. Reaction R02472. No gene is listed for this step.
Step 4: New starting compound: L-Aspartate => beta-Alanine. L-Aspartate <=> beta-Alanine + CO2 (R00489, EC 4.1.1.11). Catalysed by aspartate 1-decarboxylase: SY85_01790, SY85_04000.
Step 5: (R)-Pantoate + beta-Alanine => Pantothenate. ATP + (R)-Pantoate + beta-Alanine <=> AMP + Diphosphate + Pantothenate (R02473, EC 6.3.2.1). Catalysed by pantoate--beta-alanine ligase: SY85_01795.

Further reactions:
  3-Aminopropanal => beta-Alanine. 3-Aminopropanal + NAD+ + H2O <=> beta-Alanine + NADH + H+ (R00904, EC 1.2.1.3). Catalysed by aldehyde dehydrogenase (NAD+): SY85_18635.
  Acyl-carrier protein => Pantetheine 4'-phosphate + Apo-[acyl-carrier protein]. Acyl-carrier protein + H2O <=> Pantetheine 4'-phosphate + Apo-[acyl-carrier protein] (R01623, EC 3.1.4.14). Catalysed by acyl carrier protein phosphodiesterase: SY85_12380.
  Pyruvate => (S)-2-Acetolactate. (S)-2-Acetolactate + CO2 <=> 2 Pyruvate (R00226, EC 2.2.1.6). Catalysed by acetolactate synthase I/II/III large subunit: SY85_03440; acetolactate synthase I/III small subunit: SY85_03445.
  (S)-2-Acetolactate => (R)-2,3-Dihydroxy-3-methylbutanoate. (R)-2,3-Dihydroxy-3-methylbutanoate + NADP+ <=> (S)-2-Acetolactate + NADPH + H+ (R04439, EC 1.1.1.86). Catalysed by ketol-acid reductoisomerase: SY85_03450.
  (R)-2,3-Dihydroxy-3-methylbutanoate => 3-Methyl-2-oxobutanoic acid. (R)-2,3-Dihydroxy-3-methylbutanoate <=> 3-Methyl-2-oxobutanoic acid + H2O (R04441, EC 4.2.1.9). Catalysed by dihydroxy-acid dehydratase: SY85_03435.
  Pantetheine => Pantetheine 4'-phosphate. ATP + Pantetheine <=> ADP + Pantetheine 4'-phosphate (R02971, EC 2.7.1.33). Catalysed by type III pantothenate kinase: SY85_17285.
  N-((R)-Pantothenoyl)-L-cysteine => (R)-4'-Phosphopantothenoyl-L-cysteine. ATP + N-((R)-Pantothenoyl)-L-cysteine <=> ADP + (R)-4'-Phosphopantothenoyl-L-cysteine (R04391, EC 2.7.1.33). Catalysed by type III pantothenate kinase: SY85_17285.

Compounds on the reference map, across all species:
CoA; Pyruvate; L-Aspartate; Adenosine 3',5'-bisphosphate; L-Cysteine; beta-Alanine; Uracil; 3-Methyl-2-oxobutanoic acid; L-Valine; Acyl-carrier protein; 5,6-Dihydrouracil; (R)-Pantoate; Spermine; Pantetheine; Pantothenate; Dephospho-CoA; 2-Dehydropantoate; (R)-4-Dehydropantoate; (R)-3,3-Dimethylmalate; Pantetheine 4'-phosphate; 3-Ureidopropionate; D-4'-Phosphopantothenate; Apo-[acyl-carrier protein]; N-((R)-Pantothenoyl)-L-cysteine; (R)-2,3-Dihydroxy-3-methylbutanoate; (R)-4'-Phosphopantothenoyl-L-cysteine; 3-Aminopropanal; Pantothenol; (S)-2-Acetolactate; (R)-4-Phosphopantoate

This pathway is Pantothenate and CoA biosynthesis - Flavisolibacter tropicus.
KEGG pathway fla00770
Class: Metabolism > Metabolism of cofactors and vitamins

Modules complete in this genome:
  Valine/isoleucine biosynthesis, pyruvate => valine / 2-oxobutanoate => isoleucine (M00019)
  Coenzyme A biosynthesis, pantothenate => CoA (M00120)

Related pathways:
  Glycolysis / Gluconeogenesis; Pyrimidine metabolism; Alanine, aspartate and glutamate metabolism; Cysteine and methionine metabolism; Arginine and proline metabolism; beta-Alanine metabolism; Propanoate metabolism
